Organism: Eragrostis curvula
Source: MapMan bin assignment (PLAZA 5.0)

Genes assigned to this bin (23):
EJB05_16532, EJB05_20583, EJB05_20479, EJB05_54098, EJB05_09267, EJB05_24354, EJB05_29379, EJB05_30214, EJB05_23777, EJB05_20539, EJB05_23784, EJB05_35254, EJB05_09238, EJB05_38453, EJB05_01563, EJB05_29399, EJB05_23783, EJB05_38564, EJB05_38452, EJB05_20464, EJB05_56671, EJB05_03178, EJB05_09300

MapMan bin: Cytoskeleton organisation > endoplasmic reticulum-cytoskeleton-plasma membrane interface > contact site protein (VAP27)
Identifier: 20.7.1
Parent bin: Cytoskeleton organisation > endoplasmic reticulum-cytoskeleton-plasma membrane interface
